Carbapenem biosynthesis - Agromyces badenianii
KEGG pathway agm00332
Organism: Agromyces badenianii (Prokaryotes > Bacteria > Actinomycetota > Agromyces)
Derived from the reference map by orthology, which does not show that the pathway is active here.
Class: Metabolism > Biosynthesis of other secondary metabolites

Carbapenems are broad-spectrum beta-lactam antibiotics, which are often considered as the antibiotics of last resort. A naturally occurring carbapenem, thienamycin, was first discovered in Streptomyces cattleya. This diagram shows how a simple carbapenem, carbapenem-3-carboxylate, is synthesized from malonyl-CoA and pyrroline-5-carboxylate. For structurally complex carbapenems, such as thienamycin, olivanic acid, epi-thienamycin and carbapenems of the OA-6129 group, uncertainty remains about the mechanism and timing for the inversion of the C-5 carbapenam bridgehead, the desaturation of the C-2/C-3 bond and the attachment of the C-2 and C-6 side chains.

[Reactions]
  L-Glutamate => L-Glutamyl 5-phosphate. ATP + L-Glutamate <=> ADP + L-Glutamyl 5-phosphate (R00239, EC 2.7.2.11). Catalysed by glutamate 5-kinase: proB (DCE93_07755).
  L-Glutamyl 5-phosphate => L-Glutamate 5-semialdehyde. L-Glutamate 5-semialdehyde + Orthophosphate + NADP+ <=> L-Glutamyl 5-phosphate + NADPH + H+ (R03313, EC 1.2.1.41). Catalysed by glutamate-5-semialdehyde dehydrogenase: DCE93_07750.

[Compounds on the reference map, across all species]
CoA; L-Glutamate; Malonyl-CoA; L-Proline; Pantetheine; Pantetheine 4'-phosphate; L-Glutamate 5-semialdehyde; L-Glutamyl 5-phosphate; (S)-1-Pyrroline-5-carboxylate; Thienamycin; (5R)-Carbapen-2-em-3-carboxylate; Epithienamycin E; (2S,5S)-trans-Carboxymethylproline; (3S,5S)-Carbapenam-3-carboxylic acid; 8-Dehydroxythienamycin; Northienamycin; PS-5; OA-6129 B1; OA-6129 B2; N-Acetylthienamycin; Epithienamycin F; OA-6129 A; OA-6129 C; MM 4550; Deacetylepithienamycin F; C20818; C20819; 2,3-Dihydrothienamycin; C20821; C20822; C20823; (2R,3R,5R)-2-(S-Pantetheinyl)-carbapenam-3-carboxylate; (2R,3R,5S,6R)-6-(Methyl)-2-(S-pantetheinyl)-carbapenam-3-carboxylate; (2R,3R,5S,6R)-6-(Ethyl)-2-(S-pantetheinyl)-carbapenam-3-carboxylate; C23073

[Related pathways]
  Arginine and proline metabolism
